MapMan bin: Cell cycle organisation > cytokinesis
Species: Solanum tuberosum
Database: MapMan bin assignment (PLAZA 5.0)
Identifier: 13.4
Parent bin: Cell cycle organisation
Child terms with annotated genes: Cell cycle organisation > cytokinesis > preprophase microtubule organization (15); Cell cycle organisation > cytokinesis > cell-plate formation (19); Cell cycle organisation > cytokinesis > phragmoplast microtubule organization (8); Cell cycle organisation > cytokinesis > phragmoplast disassembly (12); Cell cycle organisation > cytokinesis > endoplasmic reticulum (ER) reorganisation (20)

Cell cycle organisation > cytokinesis > preprophase microtubule organization (15):
LOC102579668 LOC102586030 LOC102586562 LOC102586640 LOC102587798 LOC102590351 LOC102591082 LOC102593441 LOC102597239 LOC102604088 LOC102604241 LOC102606356 PGSC0003DMG402015876 PGSC0003DMG403015876 STPP2AC2B

Cell cycle organisation > cytokinesis > cell-plate formation (19):
LOC102589897, LOC102589762, LOC102581391, LOC102603109, LOC102600111, LOC102598016, LOC102580450, LOC102596793, LOC102602618, LOC102583142, LOC102579249, LOC102593105, LOC102585527, LOC102585719, PGSC0003DMG400019972, LOC102580332, LOC102584195, LOC102579175, LOC102578726

Cell cycle organisation > cytokinesis > phragmoplast microtubule organization (8):
LOC102582662, LOC102590077, LOC102591204, LOC102599360, LOC102601631, LOC102603900, LOC102606305, PGSC0003DMG400027381

Cell cycle organisation > cytokinesis > phragmoplast disassembly (12):
LOC102585623, LOC102585178, LOC102581424, PGSC0003DMG401021929, LOC102580899, PGSC0003DMG400012188, LOC102601996, LOC102593817, PGSC0003DMG403005720, PGSC0003DMG400021649, LOC102601363, PGSC0003DMG400030058

Cell cycle organisation > cytokinesis > endoplasmic reticulum (ER) reorganisation (20):
- LOC102577556 (reticulon-like protein B2)
- LOC102579160 (reticulon-like protein B2)
- LOC102579228 (uncharacterized protein At4g15545-like)
- LOC102582482 (reticulon-like protein B12)
- LOC102582564 (reticulon-like protein B16)
- LOC102587581 (uncharacterized protein At4g15545-like)
- LOC102588292 (reticulon-like protein B5)
- LOC102592431 (uncharacterized protein At4g15545)
- LOC102593503 (uncharacterized protein At2g24330-like)
- LOC102595147 (reticulon-like protein B13)
- LOC102596812 (reticulon-like protein B6)
- LOC102601510 (reticulon-like protein B8)
- LOC102602934 (reticulon-like protein B8)
- LOC102603492 (reticulon-like protein B11)
- LOC102606390 (reticulon-like protein B1)
- PGSC0003DMG400002450
- PGSC0003DMG400005651
- PGSC0003DMG400006308
- PGSC0003DMG400030573
- PGSC0003DMG400033645
